Glycolysis in Paracoccus saliphilus DSM 18447
Subsystem of EMBL GEMs Paracoccus saliphilus DSM 18447, a genome-scale metabolic model of Paracoccus saliphilus DSM 18447. It holds 3 reactions and 2 genes.
The model file names no subsystems; reactions are grouped by the subsystem or pathway that their identifiers have in BiGG, VMH, KEGG or MetaCyc, so a group may be only a fragment of its pathway.

reaction | equation | compartment | EC | gene rule | PMID
2DHGLCK: Dehydrogluconokinase | ATP + 2 H+ + 2-Dehydro-D-gluconate → ADP + 6-Phospho-2-dehydro-D-gluconate | cytosol | 2.7.1.13 | WP_076525340.1 | -
PGLCNDH: Phosphogluconate 2 dehydrogenase | NADPH + 6-Phospho-2-dehydro-D-gluconate ⇌ 6-Phospho-D-gluconate + 2 H+ + NADP+ | cytosol | 1.1.1.43 | WP_076529113.1 | -
GADktpp | FAD [cytosol] + D-Gluconate [periplasm] ⇌ FADH2 [cytosol] + 2-Dehydro-D-gluconate [periplasm] | several | 1.1.99.3 | - | -

Genes: WP_076525340.1, WP_076529113.1